Organism: Bradyrhizobium betae. Proteins placed by automatic annotation (unreviewed entries).

Member: D-glycero-beta-D-manno-heptose 1-phosphate adenylyltransferase (EC 2.7.7.70); D-glycero-beta-D-manno-heptose-7-phosphate kinase (EC 2.7.1.167). Genes: hldE (B5V03_16920, A0A4V1P673)
  D-glycero-beta-D-manno-heptose 1-phosphate + ATP + H(+) = ADP-D-glycero-beta-D-manno-heptose + diphosphate [RHEA:27465]
  D-glycero-beta-D-manno-heptose 7-phosphate + ATP = D-glycero-beta-D-manno-heptose 1,7-bisphosphate + ADP + H(+) [RHEA:27473]
Member: lipid IVA 3-deoxy-D-manno-octulosonic acid transferase (EC 2.4.99.12). Genes: B5V03_39890 (A0A4Q1UG76)
  lipid IVA (E. coli) + CMP-3-deoxy-beta-D-manno-octulosonate = alpha-Kdo-(2->6)-lipid IVA (E. coli) + CMP + H(+) [RHEA:28066]

Pathway: LPS core biosynthesis (bacterial outer membrane biogenesis) in Bradyrhizobium betae.
